MapMan bin: Solute transport > carrier-mediated transport > CDF superfamily > CDF family > iron/zinc cation transporter (Fe/Zn-CDF)
Species: Utricularia gibba
Database: MapMan bin assignment (PLAZA 5.0)
Identifier: 24.2.9.2.1
Parent bin: Solute transport > carrier-mediated transport > CDF superfamily > CDF family

Genes assigned to this bin (1):
- unitig_8.g3715
